AGORA2 Bacteroides fragilis ERR2230137: Glycerophospholipid metabolism
Organism: Bacteroides fragilis ERR2230137
115 reactions and 18 genes.

- 1-acyl-sn-glycerol 3-phosphate(2-) + Dodecanoyl-ACP (n-C12:0ACP) => acyl carrier protein + 1,2-didodecanoyl-sn-glycerol 3-phosphate in the cytosol. 1-tetradecanoyl-sn-glycerol 3-phosphate O-acyltransferase (n-C12:0) (EC 2.3.1.51), encoded by ERR2230137.contigs.RAST.CDS.1743 or ERR2230137.contigs.RAST.CDS.3344.
- 2-methylbutanoyl-CoA(4-) + acyl carrier protein <=> 2-methylbutanoyl-ACP,2-methylbutyryl-ACP + CoA in the cytosol. 2-methylbutanoyl-CoA[acyl-carrier-protein] transferase (EC 2.3.1.180), encoded by ERR2230137.contigs.RAST.CDS.3911.
- 14-methyl-hexa-decanoyl-ACP + CoA <=> acyl carrier protein + fa12coa,Anteiso-C17:0 CoA Anteisoheptadecanoyl-CoA in the cytosol. 14-methyl-hexa-decanoyl-ACP[acyl-carrier-protein] transferase (EC 2.3.1.180), encoded by ERR2230137.contigs.RAST.CDS.3911.
- 12-methyl-tetra-decanoyl-ACP + CoA <=> acyl carrier protein + fa4coa,Anteiso-C15:0 CoA Anteisopentadecanoyl-CoA in the cytosol. 12-methyl-tetra-decanoyl-ACP[acyl-carrier-protein] transferase (EC 2.3.1.180), encoded by ERR2230137.contigs.RAST.CDS.3911.
- acyl carrier protein + isobutyryl-CoA(4-) <=> 2-methylpropionyl-ACP,isobutyryl-ACP + CoA in the cytosol. 2-methylpropionyl-CoA[acyl-carrier-protein] transferase (EC 2.3.1.180), encoded by ERR2230137.contigs.RAST.CDS.3911.
- 14-methyl-pentadecanoyl-ACP + CoA <=> acyl carrier protein + fa6coa,Iso-C16:0 CoA Isohexadecanoyl-CoA in the cytosol. 14-methyl-pentadecanoyl-ACP[acyl-carrier-protein] transferase (EC 2.3.1.180), encoded by ERR2230137.contigs.RAST.CDS.3911.
- 15-methyl-hexa-decanoyl-ACP + CoA <=> acyl carrier protein + fa11coa, Iso-C17:0 CoA Isoheptadecanoyl-CoA in the cytosol. 15-methyl-hexa-decanoyl-ACP[acyl-carrier-protein] transferase (EC 2.3.1.180), encoded by ERR2230137.contigs.RAST.CDS.3911.
- 13-methyl-tetra-decanoyl-ACP + CoA <=> acyl carrier protein + fa3coa,Iso-C15:0 CoA Isopentadecanoyl-CoA in the cytosol. 13-methyl-tetra-decanoyl-ACP[acyl-carrier-protein] transferase (EC 2.3.1.180), encoded by ERR2230137.contigs.RAST.CDS.3911.
- 12-methyl-tridecanoyl-ACP + CoA <=> acyl carrier protein + fa1coa,Iso-C14:0 CoA Isotetradecanoyl-CoA in the cytosol. 12-methyl-tridecanoyl-ACP[acyl-carrier-protein] transferase (EC 2.3.1.180), encoded by ERR2230137.contigs.RAST.CDS.3911.
- acyl carrier protein + Isovaleryl-CoA <=> 3-methylbutanoyl-ACP,isovaleryl-ACP + CoA in the cytosol. 3-methylbutanoyl-CoA[acyl-carrier-protein] transferase (EC 2.3.1.180), encoded by ERR2230137.contigs.RAST.CDS.3911.
- CoA + Palmitoyl-ACP (n-C16:0ACP) <=> acyl carrier protein + Palmitoyl-CoA (n-C16:0CoA) in the cytosol. hexadecanoyl-ACP[acyl-carrier-protein] transferase (EC 2.3.1.180), encoded by ERR2230137.contigs.RAST.CDS.3911.
- CoA + Octadecanoyl-ACP (n-C18:0ACP) <=> acyl carrier protein + Stearoyl-CoA (n-C18:0CoA) in the cytosol. stearyl-ACP[acyl-carrier-protein] transferase (EC 2.3.1.180), encoded by ERR2230137.contigs.RAST.CDS.3911.
- CoA + Myristoyl-ACP (n-C14:0ACP) <=> acyl carrier protein + Tetradecanoyl-CoA (n-C14:0CoA) in the cytosol. tetradecanoyl-ACP[acyl-carrier-protein] transferase (EC 2.3.1.180), encoded by ERR2230137.contigs.RAST.CDS.3911.
- 1-tetradecanoyl-sn-glycerol 3-phosphate + Tetradecanoyl-CoA (n-C14:0CoA) => CoA + 1,2-ditetradecanoyl-sn-glycerol 3-phosphate in the cytosol. myristoyl-1-acylglycerol-3-phosphate O-acyltransferase (EC 2.3.1.51), encoded by ERR2230137.contigs.RAST.CDS.1743 or ERR2230137.contigs.RAST.CDS.3344.
- CTP + H+ + 1,2-ditetradecanoyl-sn-glycerol 3-phosphate => CDP-1,2-ditetradecanoylglycerol + Diphosphate in the cytosol. CDP-diacylglycerol synthetase (n-C14:0) (EC 2.7.7.41), encoded by ERR2230137.contigs.RAST.CDS.3345 or ERR2230137.contigs.RAST.CDS.3095.
- CDP-1,2-ditetradecanoylglycerol + Glycerol 3-phosphate => CMP + H+ + Phosphatidylglycerophosphate (ditetradecanoyl, n-C14:0) in the cytosol. Phosphatidylglycerol synthase (n-C14:0) (EC 2.7.8.5), encoded by ERR2230137.contigs.RAST.CDS.3346.
- CDP-1,2-ditetradecanoylglycerol + L-serine => CMP + H+ + phosphatidylserine (ditetradecanoyl, n-C14:0) in the cytosol. Phosphatidylserine syntase (n-C14:0) (EC 2.7.8.8), encoded by ERR2230137.contigs.RAST.CDS.3003.
- H+ + phosphatidylserine (ditetradecanoyl, n-C14:0) => CO2 + phosphatidylethanolamine (ditetradecanoyl, n-C14:0) in the cytosol. Phosphatidylserine decarboxylase (n-C14:0) (EC 4.1.1.65), encoded by ERR2230137.contigs.RAST.CDS.3004.
- 1-octadecanoyl-sn-glycerol 3-phosphate + Stearoyl-CoA (n-C18:0CoA) => CoA + 1,2-dioctadecanoyl-sn-glycerol 3-phosphate in the cytosol. stearoyl-1-acylglycerol-3-phosphate O-acyltransferase (EC 2.3.1.51), encoded by ERR2230137.contigs.RAST.CDS.1743 or ERR2230137.contigs.RAST.CDS.3344.
- CTP + H+ + 1,2-dioctadecanoyl-sn-glycerol 3-phosphate => CDP-1,2-dioctadecanoylglycerol + Diphosphate in the cytosol. CDP-diacylglycerol synthetase (n-C18:0) (EC 2.7.7.41), encoded by ERR2230137.contigs.RAST.CDS.3095 or ERR2230137.contigs.RAST.CDS.3345.
- CDP-1,2-dioctadecanoylglycerol + Glycerol 3-phosphate => CMP + H+ + Phosphatidylglycerophosphate (dioctadecanoyl, n-C18:0) in the cytosol. Phosphatidylglycerol synthase (n-C18:0) (EC 2.7.8.5), encoded by ERR2230137.contigs.RAST.CDS.3346.
- H2O + Phosphatidylglycerophosphate (dioctadecanoyl, n-C18:0) => Phosphatidylglycerol (dioctadecanoyl, n-C18:0) + phosphate in the cytosol. phosphatidylglycerol phosphate phosphatase (n-C18:0) (EC 3.1.3.27), no gene assigned.
- 2 Phosphatidylglycerol (dioctadecanoyl, n-C18:0) <=> cardiolipin (tetraoctadecanoyl, n-C18:0) + Glycerol in the cytosol. stearoyl-cardiolipin synthase (EC 2.7.8.-), encoded by ERR2230137.contigs.RAST.CDS.3569 or ERR2230137.contigs.RAST.CDS.3070.
- 2 Phosphatidylglycerol (ditetradecanoyl, n-C14:0) <=> cardiolipin (tetratetradecanoyl, n-C14:0) + Glycerol in the cytosol. myristoyl-cardiolipin synthase (EC 2.7.8.-), encoded by ERR2230137.contigs.RAST.CDS.3070 or ERR2230137.contigs.RAST.CDS.3569.
- 2 Phosphatidylglycerol (dihexadecanoyl, n-C16:0) <=> cardiolipin (tetrahexadecanoyl, n-C16:0) + Glycerol in the cytosol. palmitoyl-cardiolipin synthase (EC 2.7.8.-), encoded by ERR2230137.contigs.RAST.CDS.3070 or ERR2230137.contigs.RAST.CDS.3569.
- 2 Phosphatidylglycerol (12-methyl-tetradecanoyl, anteiso-C15) <=> cardiolipin (12-methyl-tetradecanoyl, anteiso-C15) + Glycerol in the cytosol. anteisopentadecanoyl-cardiolipin synthase (EC 2.7.8.-), encoded by ERR2230137.contigs.RAST.CDS.3070 or ERR2230137.contigs.RAST.CDS.3569.
- 2 Phosphatidylglycerol (14-methyl-hexadecanoyl, anteiso-C17) <=> cardiolipin (14-methyl-hexadecanoyl, anteiso-C17) + Glycerol in the cytosol. anteisoheptadecanoyl-cardiolipin synthase (EC 2.7.8.-), encoded by ERR2230137.contigs.RAST.CDS.3569 or ERR2230137.contigs.RAST.CDS.3070.
- 2 Phosphatidylglycerol (12-methyltridecanoyl, iso-C14) <=> cardiolipin (12-methyl-tridecanoyl, iso-C14) + Glycerol in the cytosol. isotetradecanoyl-cardiolipin synthase (EC 2.7.8.-), encoded by ERR2230137.contigs.RAST.CDS.3070 or ERR2230137.contigs.RAST.CDS.3569.
- 2 Phosphatidylglycerol (13-methyltetradecanoyl, iso-C15) <=> cardiolipin (13-methyl-tetradecanoyl, iso-C15) + Glycerol in the cytosol. isopentadecanoyl-cardiolipin synthase (EC 2.7.8.-), encoded by ERR2230137.contigs.RAST.CDS.3569 or ERR2230137.contigs.RAST.CDS.3070.
- 2 Phosphatidylglycerol (14-methylpentadecanoyl, iso-C16) <=> cardiolipin (14-methyl-pentadecanoyl, iso-C16) + Glycerol in the cytosol. isohexadecanoyl-cardiolipin synthase (EC 2.7.8.-), encoded by ERR2230137.contigs.RAST.CDS.3070 or ERR2230137.contigs.RAST.CDS.3569.
- 2 Phosphatidylglycerol (15-methyl-hexadecanoyl, iso-C17) <=> cardiolipin (15-methyl-hexadecanoyl, iso-C17) + Glycerol in the cytosol. isoheptadecanoyl-cardiolipin synthase (EC 2.7.8.-), encoded by ERR2230137.contigs.RAST.CDS.3569 or ERR2230137.contigs.RAST.CDS.3070.
- CDP-1,2-dioctadecanoylglycerol + L-serine => CMP + H+ + phosphatidylserine (dioctadecanoyl, n-C18:0) in the cytosol. Phosphatidylserine syntase (n-C18:0) (EC 2.7.8.8), encoded by ERR2230137.contigs.RAST.CDS.3003.
- H+ + phosphatidylserine (dioctadecanoyl, n-C18:0) => CO2 + phosphatidylethanolamine (dioctadecanoyl, n-C18:0) in the cytosol. Phosphatidylserine decarboxylase (n-C18:0) (EC 4.1.1.65), encoded by ERR2230137.contigs.RAST.CDS.3004.
- 1-hexadecanoyl-sn-glycerol 3-phosphate + Palmitoyl-CoA (n-C16:0CoA) => CoA + 1,2-dihexadecanoyl-sn-glycerol 3-phosphate in the cytosol. palmitoyl-1-acylglycerol-3-phosphate O-acyltransferase (EC 2.3.1.51), encoded by ERR2230137.contigs.RAST.CDS.1743 or ERR2230137.contigs.RAST.CDS.3344.
- CTP + H+ + 1,2-dihexadecanoyl-sn-glycerol 3-phosphate => CDP-1,2-dihexadecanoylglycerol + Diphosphate in the cytosol. CDP-diacylglycerol synthetase (n-C16:0) (EC 2.7.7.41), encoded by ERR2230137.contigs.RAST.CDS.3345 or ERR2230137.contigs.RAST.CDS.3095.
- CDP-1,2-dihexadecanoylglycerol + Glycerol 3-phosphate => CMP + H+ + Phosphatidylglycerophosphate (dihexadecanoyl, n-C16:0) in the cytosol. Phosphatidylglycerol synthase (n-C16:0) (EC 2.7.8.5), encoded by ERR2230137.contigs.RAST.CDS.3346.
- CDP-1,2-dihexadecanoylglycerol + L-serine => CMP + H+ + phosphatidylserine (dihexadecanoyl, n-C16:0) in the cytosol. Phosphatidylserine syntase (n-C16:0) (EC 2.7.8.8), encoded by ERR2230137.contigs.RAST.CDS.3003.
- H+ + phosphatidylserine (dihexadecanoyl, n-C16:0) => CO2 + phosphatidylethanolamine (dihexadecanoyl, n-C16:0) in the cytosol. Phosphatidylserine decarboxylase (n-C16:0) (EC 4.1.1.65), encoded by ERR2230137.contigs.RAST.CDS.3004.
- 1-isotetradecanoyl-sn-glycerol 3-phosphate (12-methyl-tridecanoyl, iso-C14) + fa1coa,Iso-C14:0 CoA Isotetradecanoyl-CoA => CoA + H+ + 1,2-diisotetradecanoyl-sn-glycerol 3-phosphate (12-methyl-tridecanoyl, iso-C14) in the cytosol. isotetradecanoyl-1-acylglycerol-3-phosphate O-acyltransferase (EC 2.3.1.51), encoded by ERR2230137.contigs.RAST.CDS.1743 or ERR2230137.contigs.RAST.CDS.3344.
- CTP + H+ + 1,2-diisotetradecanoyl-sn-glycerol 3-phosphate (12-methyl-tridecanoyl, iso-C14) => CDP-1,2-diisotetradecanoylglycerol (12-methyl-tridecanoyl, iso-C14) + Diphosphate in the cytosol. isotetradecanoyl-phosphatidate cytidylyltransferase (EC 2.7.7.41), encoded by ERR2230137.contigs.RAST.CDS.3095 or ERR2230137.contigs.RAST.CDS.3345.
- CDP-1,2-diisotetradecanoylglycerol (12-methyl-tridecanoyl, iso-C14) + Glycerol 3-phosphate => CMP + H+ + Phosphatidylglycerophosphate (12-methyltridecanoyl, iso-C14) in the cytosol. isotetradecanoyl-CDPdiacylglycerolsn-glycerol-3-phosphate 3-phosphatidyltransferase (EC 2.7.8.5), encoded by ERR2230137.contigs.RAST.CDS.3346.
- CDP-1,2-diisotetradecanoylglycerol (12-methyl-tridecanoyl, iso-C14) + L-serine => CMP + H+ + Phosphatidylserine (12-methyl-tridecanoyl, iso-C14) in the cytosol. isotetradecanoyl-CDPdiacylglycerol-serine O-phosphatidyltransferase (EC 2.7.8.8), encoded by ERR2230137.contigs.RAST.CDS.3003.
- H+ + Phosphatidylserine (12-methyl-tridecanoyl, iso-C14) => CO2 + Phosphatidylethanolamine (12-methyl-tridecanoyl, iso-C14) in the cytosol. isotetradecanoyl-phosphatidylserine decarboxylase (EC 4.1.1.65), encoded by ERR2230137.contigs.RAST.CDS.3004.
- 1-isopentadecanoyl-sn-glycerol 3-phosphate (13-methyl-tetradecanoyl, iso-C15) + fa3coa,Iso-C15:0 CoA Isopentadecanoyl-CoA => CoA + H+ + 1,2-diisopentadecanoyl-sn-glycerol 3-phosphate (13-methyl-tetradecanoyl, iso-C15) in the cytosol. isopentadecanoyl-1-acylglycerol-3-phosphate O-acyltransferase (EC 2.3.1.51), encoded by ERR2230137.contigs.RAST.CDS.3344 or ERR2230137.contigs.RAST.CDS.1743.
- CTP + H+ + 1,2-diisopentadecanoyl-sn-glycerol 3-phosphate (13-methyl-tetradecanoyl, iso-C15) => CDP-1,2-diisopentadecanoylglycerol (13-methyl-tetradecanoyl, iso-C15) + Diphosphate in the cytosol. isopentadecanoyl-phosphatidate cytidylyltransferase (EC 2.7.7.41), encoded by ERR2230137.contigs.RAST.CDS.3095 or ERR2230137.contigs.RAST.CDS.3345.
- CDP-1,2-diisopentadecanoylglycerol (13-methyl-tetradecanoyl, iso-C15) + Glycerol 3-phosphate => CMP + H+ + Phosphatidylglycerophosphate (13-methyltetradecanoyl, iso-C15) in the cytosol. isopentadecanoyl-CDPdiacylglycerolsn-glycerol-3-phosphate 3-phosphatidyltransferase (EC 2.7.8.5), encoded by ERR2230137.contigs.RAST.CDS.3346.
- CDP-1,2-diisopentadecanoylglycerol (13-methyl-tetradecanoyl, iso-C15) + L-serine => CMP + H+ + Phosphatidylserine (13-methyl-tetradecanoyl, iso-C15) in the cytosol. isopentadecanoyl-CDPdiacylglycerol-serine O-phosphatidyltransferase (EC 2.7.8.8), encoded by ERR2230137.contigs.RAST.CDS.3003.
- H+ + Phosphatidylserine (13-methyl-tetradecanoyl, iso-C15) => CO2 + Phosphatidylethanolamine (13-methyl-tetradecanoyl, iso-C15) in the cytosol. isopentadecanoyl-phosphatidylserine decarboxylase (EC 4.1.1.65), encoded by ERR2230137.contigs.RAST.CDS.3004.
- 1-isoheptadecanoyl-sn-glycerol 3-phosphate (15-methyl-hexadecanoyl, iso-C17) + fa11coa, Iso-C17:0 CoA Isoheptadecanoyl-CoA => CoA + 1,2-diisoheptadecanoyl-sn-glycerol 3-phosphate (15-methyl-hexadecanoyl, iso-C17) in the cytosol. isoheptadecanoyl-1-acylglycerol-3-phosphate O-acyltransferase (EC 2.3.1.51), encoded by ERR2230137.contigs.RAST.CDS.3344 or ERR2230137.contigs.RAST.CDS.1743.
- CTP + H+ + 1,2-diisoheptadecanoyl-sn-glycerol 3-phosphate (15-methyl-hexadecanoyl, iso-C17) => CDP-1,2-diisoheptadecanoylglycerol (15-methyl-hexadecanoyl, iso-C17) + Diphosphate in the cytosol. isoheptadecanoyl-phosphatidate cytidylyltransferase (EC 2.7.7.41), encoded by ERR2230137.contigs.RAST.CDS.3095 or ERR2230137.contigs.RAST.CDS.3345.
- CDP-1,2-diisoheptadecanoylglycerol (15-methyl-hexadecanoyl, iso-C17) + Glycerol 3-phosphate => CMP + H+ + Phosphatidylglycerophosphate (15-methyl-hexadecanoyl, iso-C17) in the cytosol. isoheptadecanoyl-CDPdiacylglycerolsn-glycerol-3-phosphate 3-phosphatidyltransferase (EC 2.7.8.5), encoded by ERR2230137.contigs.RAST.CDS.3346.
- H2O + Phosphatidylglycerophosphate (15-methyl-hexadecanoyl, iso-C17) => Phosphatidylglycerol (15-methyl-hexadecanoyl, iso-C17) + phosphate in the cytosol. isoheptadecanoyl-Phosphatidylglycerophosphate phosphohydrolase (EC 3.1.3.27), no gene assigned.
- CDP-1,2-diisoheptadecanoylglycerol (15-methyl-hexadecanoyl, iso-C17) + L-serine => CMP + H+ + Phosphatidylserine (15-methyl-hexadecanoyl, iso-C17) in the cytosol. isoheptadecanoyl-CDPdiacylglycerol-serine O-phosphatidyltransferase (EC 2.7.8.8), encoded by ERR2230137.contigs.RAST.CDS.3003.
- H+ + Phosphatidylserine (15-methyl-hexadecanoyl, iso-C17) => CO2 + Phosphatidylethanolamine (15-methyl-hexadecanoyl, iso-C17) in the cytosol. isoheptadecanoyl-phosphatidylserine decarboxylase (EC 4.1.1.65), encoded by ERR2230137.contigs.RAST.CDS.3004.
- Glycerol 3-phosphate + fa11coa, Iso-C17:0 CoA Isoheptadecanoyl-CoA => 1-isoheptadecanoyl-sn-glycerol 3-phosphate (15-methyl-hexadecanoyl, iso-C17) + CoA in the cytosol. isoheptadecanoyl-glycerol-3-phosphate O-acyltransferase (EC 2.3.1.15), no gene assigned.
- 1-isohexadecanoyl-sn-glycerol 3-phosphate (14-methyl-pentadecanoyl, iso-C16) + fa6coa,Iso-C16:0 CoA Isohexadecanoyl-CoA => CoA + H+ + 1,2-diisohexadecanoyl-sn-glycerol 3-phosphate (14-methyl-pentadecanoyl, iso-C16) in the cytosol. isohexadecanoyl-1-acylglycerol-3-phosphate O-acyltransferase (EC 2.3.1.51), encoded by ERR2230137.contigs.RAST.CDS.1743 or ERR2230137.contigs.RAST.CDS.3344.
- CTP + H+ + 1,2-diisohexadecanoyl-sn-glycerol 3-phosphate (14-methyl-pentadecanoyl, iso-C16) => CDP-1,2-diisohexadecanoylglycerol (14-methyl-pentadecanoyl, iso-C16) + Diphosphate in the cytosol. isohexadecanoyl-phosphatidate cytidylyltransferase (EC 2.7.7.41), encoded by ERR2230137.contigs.RAST.CDS.3095 or ERR2230137.contigs.RAST.CDS.3345.
- CDP-1,2-diisohexadecanoylglycerol (14-methyl-pentadecanoyl, iso-C16) + Glycerol 3-phosphate => CMP + H+ + Phosphatidylglycerophosphate (14-methylpentadecanoyl, iso-C16) in the cytosol. isohexadecanoyl-CDPdiacylglycerolsn-glycerol-3-phosphate 3-phosphatidyltransferase (EC 2.7.8.5), encoded by ERR2230137.contigs.RAST.CDS.3346.
- CDP-1,2-diisohexadecanoylglycerol (14-methyl-pentadecanoyl, iso-C16) + L-serine => CMP + H+ + Phosphatidylserine (14-methyl-pentadecanoyl, iso-C16) in the cytosol. isohexadecanoyl-CDPdiacylglycerol-serine O-phosphatidyltransferase (EC 2.7.8.8), encoded by ERR2230137.contigs.RAST.CDS.3003.
- H+ + Phosphatidylserine (14-methyl-pentadecanoyl, iso-C16) => CO2 + Phosphatidylethanolamine (14-methyl-pentadecanoyl, iso-C16) in the cytosol. isohexadecanoyl-phosphatidylserine decarboxylase (EC 4.1.1.65), encoded by ERR2230137.contigs.RAST.CDS.3004.
- 1-anteisopentadecanoyl-sn-glycerol 3-phosphate (12-methyl-tetradecanoyl, anteiso-C15) + fa4coa,Anteiso-C15:0 CoA Anteisopentadecanoyl-CoA => CoA + H+ + 1,2-dianteisopentadecanoyl-sn-glycerol 3-phosphate (12-methyl-tetradecanoyl, anteiso-C15) in the cytosol. anteisopentadecanoyl-1-acylglycerol-3-phosphate O-acyltransferase (EC 2.3.1.51), encoded by ERR2230137.contigs.RAST.CDS.1743 or ERR2230137.contigs.RAST.CDS.3344.
- CTP + H+ + 1,2-dianteisopentadecanoyl-sn-glycerol 3-phosphate (12-methyl-tetradecanoyl, anteiso-C15) => CDP-1,2-dianteisopentadecanoylglycerol (12-methyl-tetradecanoyl, anteiso-C15) + Diphosphate in the cytosol. anteisopentadecanoyl-phosphatidate cytidylyltransferase (EC 2.7.7.41), encoded by ERR2230137.contigs.RAST.CDS.3345 or ERR2230137.contigs.RAST.CDS.3095.
- CDP-1,2-dianteisopentadecanoylglycerol (12-methyl-tetradecanoyl, anteiso-C15) + Glycerol 3-phosphate => CMP + H+ + Phosphatidylglycerophosphate (12-methyl-tetradecanoyl, anteiso-C15) in the cytosol. anteisopentadecanoyl-CDPdiacylglycerolsn-glycerol-3-phosphate 3-phosphatidyltransferase (EC 2.7.8.5), encoded by ERR2230137.contigs.RAST.CDS.3346.
- CDP-1,2-dianteisopentadecanoylglycerol (12-methyl-tetradecanoyl, anteiso-C15) + L-serine => CMP + H+ + Phosphatidylserine (12-methyl-tetradecanoyl, anteiso-C15) in the cytosol. anteisopentadecanoyl-CDPdiacylglycerol-serine O-phosphatidyltransferase (EC 2.7.8.8), encoded by ERR2230137.contigs.RAST.CDS.3003.
- H+ + Phosphatidylserine (12-methyl-tetradecanoyl, anteiso-C15) => CO2 + Phosphatidylethanolamine (12-methyl-tetradecanoyl, anteiso-C15) in the cytosol. anteisopentadecanoyl-phosphatidylserine decarboxylase (EC 4.1.1.65), encoded by ERR2230137.contigs.RAST.CDS.3004.
- 1-anteisoheptadecanoyl-sn-glycerol 3-phosphate (14-methyl-hexadecanoyl, anteiso-C17) + fa12coa,Anteiso-C17:0 CoA Anteisoheptadecanoyl-CoA => CoA + 1,2-dianteisoheptadecanoyl-sn-glycerol 3-phosphate (14-methyl-hexadecanoyl, anteiso-C17) in the cytosol. anteisoheptadecanoyl-1-acylglycerol-3-phosphate O-acyltransferase (EC 2.3.1.51), encoded by ERR2230137.contigs.RAST.CDS.3344 or ERR2230137.contigs.RAST.CDS.1743.
- CTP + H+ + 1,2-dianteisoheptadecanoyl-sn-glycerol 3-phosphate (14-methyl-hexadecanoyl, anteiso-C17) => CDP-1,2-dianteisoheptadecanoylglycerol (14-methyl-hexadecanoyl, anteiso-C17) + Diphosphate in the cytosol. anteisoheptadecanoyl-phosphatidate cytidylyltransferase (EC 2.7.7.41), encoded by ERR2230137.contigs.RAST.CDS.3095 or ERR2230137.contigs.RAST.CDS.3345.
- CDP-1,2-dianteisoheptadecanoylglycerol (14-methyl-hexadecanoyl, anteiso-C17) + Glycerol 3-phosphate => CMP + H+ + Phosphatidylglycerophosphate (14-methyl-hexadecanoyl, anteiso-C17) in the cytosol. anteisoheptadecanoyl-CDPdiacylglycerolsn-glycerol-3-phosphate 3-phosphatidyltransferase (EC 2.7.8.5), encoded by ERR2230137.contigs.RAST.CDS.3346.
- H2O + Phosphatidylglycerophosphate (14-methyl-hexadecanoyl, anteiso-C17) => Phosphatidylglycerol (14-methyl-hexadecanoyl, anteiso-C17) + phosphate in the cytosol. anteisoheptadecanoyl-Phosphatidylglycerophosphate phosphohydrolase (EC 3.1.3.27), no gene assigned.
- CDP-1,2-dianteisoheptadecanoylglycerol (14-methyl-hexadecanoyl, anteiso-C17) + L-serine => CMP + H+ + Phosphatidylserine (14-methyl-hexadecanoyl, anteiso-C17) in the cytosol. anteisoheptadecanoyl-CDPdiacylglycerol-serine O-phosphatidyltransferase (EC 2.7.8.8), encoded by ERR2230137.contigs.RAST.CDS.3003.
- H+ + Phosphatidylserine (14-methyl-hexadecanoyl, anteiso-C17) => CO2 + Phosphatidylethanolamine (14-methyl-hexadecanoyl, anteiso-C17) in the cytosol. anteisoheptadecanoyl-phosphatidylserine decarboxylase (EC 4.1.1.65), encoded by ERR2230137.contigs.RAST.CDS.3004.
- fa12coa,Anteiso-C17:0 CoA Anteisoheptadecanoyl-CoA + Glycerol 3-phosphate => 1-anteisoheptadecanoyl-sn-glycerol 3-phosphate (14-methyl-hexadecanoyl, anteiso-C17) + CoA in the cytosol. anteisoheptadecanoyl-glycerol-3-phosphate O-acyltransferase (EC 2.3.1.15), no gene assigned.
- CTP + H+ + 1,2-didodecanoyl-sn-glycerol 3-phosphate => CDP-1,2-didodecanoylglycerol + Diphosphate in the cytosol. CDP-diacylglycerol synthetase (n-C12:0) (EC 2.7.7.41), encoded by ERR2230137.contigs.RAST.CDS.3345 or ERR2230137.contigs.RAST.CDS.3095.
- CDP-1,2-didodecanoylglycerol + Glycerol 3-phosphate => CMP + H+ + Phosphatidylglycerophosphate (didodecanoyl, n-C12:0) in the cytosol. Phosphatidylglycerol synthase (n-C12:0) (EC 2.7.8.5), encoded by ERR2230137.contigs.RAST.CDS.3346.
- CDP-1,2-didodecanoylglycerol + L-serine => CMP + H+ + phosphatidylserine (didodecanoyl, n-C12:0) in the cytosol. Phosphatidylserine syntase (n-C12:0) (EC 2.7.8.8), encoded by ERR2230137.contigs.RAST.CDS.3003.
- H+ + phosphatidylserine (didodecanoyl, n-C12:0) => CO2 + phosphatidylethanolamine (didodecanoyl, n-C12:0) in the cytosol. Phosphatidylserine decarboxylase (n-C12:0) (EC 4.1.1.65), encoded by ERR2230137.contigs.RAST.CDS.3004.
- 1-tetradecanoyl-sn-glycerol 3-phosphate + Myristoyl-ACP (n-C14:0ACP) => acyl carrier protein + 1,2-ditetradecanoyl-sn-glycerol 3-phosphate in the cytosol. 1-tetradecanoyl-sn-glycerol 3-phosphate O-acyltransferase (n-C14:0) (EC 2.3.1.51), encoded by ERR2230137.contigs.RAST.CDS.1743 or ERR2230137.contigs.RAST.CDS.3344.
- 1-tetradec-7-enoyl-sn-glycerol 3-phosphate + cis-tetradec-7-enoyl-[acyl-carrier protein] (n-C14:1) => acyl carrier protein + 1,2-ditetradec-7-enoyl-sn-glycerol 3-phosphate in the cytosol. 1-tetradec-7-enoyl-sn-glycerol 3-phosphate O-acyltransferase (n-C14:1) (EC 2.3.1.51), encoded by ERR2230137.contigs.RAST.CDS.1743 or ERR2230137.contigs.RAST.CDS.3344.
- CTP + H+ + 1,2-ditetradec-7-enoyl-sn-glycerol 3-phosphate => CDP-1,2-ditetradec-7-enoylglycerol + Diphosphate in the cytosol. CDP-diacylglycerol synthetase (n-C14:1) (EC 2.7.7.41), encoded by ERR2230137.contigs.RAST.CDS.3095 or ERR2230137.contigs.RAST.CDS.3345.
- CDP-1,2-ditetradec-7-enoylglycerol + Glycerol 3-phosphate => CMP + H+ + Phosphatidylglycerophosphate (ditetradec-7-enoyl, n-C14:1) in the cytosol. Phosphatidylglycerol synthase (n-C14:1) (EC 2.7.8.5), encoded by ERR2230137.contigs.RAST.CDS.3346.
- CDP-1,2-ditetradec-7-enoylglycerol + L-serine => CMP + H+ + phosphatidylserine (ditetradec-7-enoyl, n-C14:1) in the cytosol. Phosphatidylserine syntase (n-C14:1) (EC 2.7.8.8), encoded by ERR2230137.contigs.RAST.CDS.3003.
- H+ + phosphatidylserine (ditetradec-7-enoyl, n-C14:1) => CO2 + phosphatidylethanolamine (ditetradec-7-enoyl, n-C14:1) in the cytosol. Phosphatidylserine decarboxylase (n-C14:1) (EC 4.1.1.65), encoded by ERR2230137.contigs.RAST.CDS.3004.
- 1-hexadecanoyl-sn-glycerol 3-phosphate + Palmitoyl-ACP (n-C16:0ACP) => acyl carrier protein + 1,2-dihexadecanoyl-sn-glycerol 3-phosphate in the cytosol. 1-hexadecanoyl-sn-glycerol 3-phosphate O-acyltransferase (n-C16:0) (EC 2.3.1.51), encoded by ERR2230137.contigs.RAST.CDS.1743 or ERR2230137.contigs.RAST.CDS.3344.
- 1-hexadec-9-enoyl-sn-glycerol 3-phosphate + cis-hexadec-9-enoyl-[acyl-carrier protein] (n-C16:1) => acyl carrier protein + 1,2-dihexadec-9-enoyl-sn-glycerol 3-phosphate in the cytosol. 1-hexadec-7-enoyl-sn-glycerol 3-phosphate O-acyltransferase (n-C16:1) (EC 2.3.1.51), encoded by ERR2230137.contigs.RAST.CDS.3344 or ERR2230137.contigs.RAST.CDS.1743.
- CTP + H+ + 1,2-dihexadec-9-enoyl-sn-glycerol 3-phosphate => CDP-1,2-dihexadec-9-enoylglycerol + Diphosphate in the cytosol. CDP-diacylglycerol synthetase (n-C16:1) (EC 2.7.7.41), encoded by ERR2230137.contigs.RAST.CDS.3345 or ERR2230137.contigs.RAST.CDS.3095.
- CDP-1,2-dihexadec-9-enoylglycerol + Glycerol 3-phosphate => CMP + H+ + Phosphatidylglycerophosphate (dihexadec-9-enoyl, n-C16:1) in the cytosol. Phosphatidylglycerol synthase (n-C16:1) (EC 2.7.8.5), encoded by ERR2230137.contigs.RAST.CDS.3346.
- CDP-1,2-dihexadec-9-enoylglycerol + L-serine => CMP + H+ + phosphatidylserine (dihexadec-9-enoyl, n-C16:1) in the cytosol. Phosphatidylserine syntase (n-C16:1) (EC 2.7.8.8), encoded by ERR2230137.contigs.RAST.CDS.3003.
- H+ + phosphatidylserine (dihexadec-9-enoyl, n-C16:1) => CO2 + phosphatidylethanolamine (dihexadec-9enoyl, n-C16:1) in the cytosol. Phosphatidylserine decarboxylase (n-C16:1) (EC 4.1.1.65), encoded by ERR2230137.contigs.RAST.CDS.3004.
- 1-octadec-11-enoyl-sn-glycerol 3-phosphate + cis-octadec-11-enoyl-[acyl-carrier protein] (n-C18:1) => acyl carrier protein + 1,2-dioctadec-11-enoyl-sn-glycerol 3-phosphate in the cytosol. 1-octadec-7-enoyl-sn-glycerol 3-phosphate O-acyltransferase (n-C18:1) (EC 2.3.1.51), encoded by ERR2230137.contigs.RAST.CDS.1743 or ERR2230137.contigs.RAST.CDS.3344.
- CTP + H+ + 1,2-dioctadec-11-enoyl-sn-glycerol 3-phosphate => CDP-1,2-dioctadec-11-enoylglycerol + Diphosphate in the cytosol. CDP-diacylglycerol synthetase (n-C18:1) (EC 2.7.7.41), encoded by ERR2230137.contigs.RAST.CDS.3095 or ERR2230137.contigs.RAST.CDS.3345.
- CDP-1,2-dioctadec-11-enoylglycerol + Glycerol 3-phosphate => CMP + H+ + Phosphatidylglycerophosphate (dioctadec-11-enoyl, n-C18:1) in the cytosol. Phosphatidylglycerol synthase (n-C18:1) (EC 2.7.8.5), encoded by ERR2230137.contigs.RAST.CDS.3346.
- CDP-1,2-dioctadec-11-enoylglycerol + L-serine => CMP + H+ + phosphatidylserine (dioctadec-11-enoyl, n-C18:1) in the cytosol. Phosphatidylserine syntase (n-C18:1) (EC 2.7.8.8), encoded by ERR2230137.contigs.RAST.CDS.3003.
- H+ + phosphatidylserine (dioctadec-11-enoyl, n-C18:1) => CO2 + phosphatidylethanolamine (dioctadec-11-enoyl, n-C18:1) in the cytosol. Phosphatidylserine decarboxylase (n-C18:1) (EC 4.1.1.65), encoded by ERR2230137.contigs.RAST.CDS.3004.
- 1,2-Diacyl-sn-glycerol (didodecanoyl, n-C12:0) + ATP => ADP + H+ + 1,2-didodecanoyl-sn-glycerol 3-phosphate in the cytosol. diacylglycerol kinase (n-C12:0) (EC 2.7.1.107), encoded by ERR2230137.contigs.RAST.CDS.4005.
- 1,2-Diacyl-sn-glycerol (ditetradecanoyl, n-C14:0) + ATP => ADP + H+ + 1,2-ditetradecanoyl-sn-glycerol 3-phosphate in the cytosol. diacylglycerol kinase (n-C14:0) (EC 2.7.1.107), encoded by ERR2230137.contigs.RAST.CDS.4005.
- 1,2-Diacyl-sn-glycerol (ditetradec-7-enoyl, n-C14:1) + ATP => ADP + H+ + 1,2-ditetradec-7-enoyl-sn-glycerol 3-phosphate in the cytosol. diacylglycerol kinase (n-C14:1) (EC 2.7.1.107), encoded by ERR2230137.contigs.RAST.CDS.4005.
- 1,2-Diacyl-sn-glycerol (dihexadecanoyl, n-C16:0) + ATP => ADP + H+ + 1,2-dihexadecanoyl-sn-glycerol 3-phosphate in the cytosol. diacylglycerol kinase (n-C16:0) (EC 2.7.1.107), encoded by ERR2230137.contigs.RAST.CDS.4005.
- 1,2-Diacyl-sn-glycerol (dihexadec-9-enoyl, n-C16:1) + ATP => ADP + H+ + 1,2-dihexadec-9-enoyl-sn-glycerol 3-phosphate in the cytosol. diacylglycerol kinase (n-C16:1) (EC 2.7.1.107), encoded by ERR2230137.contigs.RAST.CDS.4005.
- 1,2-Diacyl-sn-glycerol (dioctadecanoyl, n-C18:0) + ATP => ADP + H+ + 1,2-dioctadecanoyl-sn-glycerol 3-phosphate in the cytosol. diacylglycerol kinase (n-C18:0) (EC 2.7.1.107), encoded by ERR2230137.contigs.RAST.CDS.4005.
- 1,2-Diacyl-sn-glycerol (dioctadec-11-enoyl, n-C18:1) + ATP => ADP + H+ + 1,2-dioctadec-11-enoyl-sn-glycerol 3-phosphate in the cytosol. diacylglycerol kinase (n-C18:1) (EC 2.7.1.107), encoded by ERR2230137.contigs.RAST.CDS.4005.
- sn-Glycero-3-phosphocholine + H2O => Choline + Glycerol 3-phosphate + H+ in the cytosol. Glycerophosphodiester Phosphodiesterase (Glycerophosphocholine) (EC 3.1.4.2, 3.1.4.46), encoded by ERR2230137.contigs.RAST.CDS.4176 or ERR2230137.contigs.RAST.CDS.1519.
- Glycerol 3-phosphate + Octadecanoyl-ACP (n-C18:0ACP) => 1-octadecanoyl-sn-glycerol 3-phosphate + acyl carrier protein in the cytosol. glycerol-3-phosphate acyltransferase (C18:0) (EC 2.3.1.15), no gene assigned.
- 1-octadecanoyl-sn-glycerol 3-phosphate + Octadecanoyl-ACP (n-C18:0ACP) => acyl carrier protein + 1,2-dioctadecanoyl-sn-glycerol 3-phosphate in the cytosol. 1-octadecanoyl-sn-glycerol 3-phosphate O-acyltransferase (n-C18:0) (EC 2.3.1.51), encoded by ERR2230137.contigs.RAST.CDS.1743 or ERR2230137.contigs.RAST.CDS.3344.
- CTP + Glycerol 3-phosphate + H+ => CDPglycerol + Diphosphate in the cytosol. glycerol-3-phosphate cytidylyltransferase (EC 2.7.7.39), encoded by ERR2230137.contigs.RAST.CDS.1142.
- Glycerol 3-phosphate + NAD+ <=> Dihydroxyacetone phosphate + H+ + NADH in the cytosol. Glycerol-3-Phosphate Dehydrogenase (NAD) (EC 1.1.1.94), encoded by ERR2230137.contigs.RAST.CDS.3488.
- Dihydroxyacetone phosphate + H2O => glycerone + phosphate in the cytosol. Alkaline Phosphatase (EC 3.1.3.1), encoded by ERR2230137.contigs.RAST.CDS.2743 or ERR2230137.contigs.RAST.CDS.41 or ERR2230137.contigs.RAST.CDS.1883.
- Glycerol 3-phosphate + NADP+ => Dihydroxyacetone phosphate + H+ + NADPH in the cytosol. glycerol-3-phosphate dehydrogenase (NADP) (EC 1.1.1.94), encoded by ERR2230137.contigs.RAST.CDS.3488.
- sn-Glycero-3-phosphoethanolamine + H2O => Ethanolamine + Glycerol 3-phosphate + H+ in the cytosol. Glycerophosphodiester phosphodiesterase (Glycerophosphoethanolamine) (EC 3.1.4.46), encoded by ERR2230137.contigs.RAST.CDS.1519 or ERR2230137.contigs.RAST.CDS.4176.
- Glycerophosphoglycerol + H2O => Glycerol 3-phosphate + Glycerol + H+ in the cytosol. Glycerophosphodiester phosphodiesterase (Glycerophosphoglycerol) (EC 3.1.4.46), encoded by ERR2230137.contigs.RAST.CDS.1519 or ERR2230137.contigs.RAST.CDS.4176.
- 1,2-Dianteisoheptadecanoyl-sn-glycerol + ATP => ADP + H+ + 1,2-dianteisoheptadecanoyl-sn-glycerol 3-phosphate (14-methyl-hexadecanoyl, anteiso-C17) in the cytosol. anteisoheptadecanoyl-Diacylglycerol kinase (EC 2.7.1.107), encoded by ERR2230137.contigs.RAST.CDS.4005.
- 1,2-Dianteisopentadecanoyl-sn-glycerol + ATP => ADP + H+ + 1,2-dianteisopentadecanoyl-sn-glycerol 3-phosphate (12-methyl-tetradecanoyl, anteiso-C15) in the cytosol. anteisopentadecanoyl-Diacylglycerol kinase (EC 2.7.1.107), encoded by ERR2230137.contigs.RAST.CDS.4005.
- 1,2-Diisoheptadecanoyl-sn-glycerol + ATP => ADP + H+ + 1,2-diisoheptadecanoyl-sn-glycerol 3-phosphate (15-methyl-hexadecanoyl, iso-C17) in the cytosol. isoheptadecanoyl-Diacylglycerol kinase (EC 2.7.1.107), encoded by ERR2230137.contigs.RAST.CDS.4005.
- 1,2-Diisohexadecanoyl-sn-glycerol + ATP => ADP + H+ + 1,2-diisohexadecanoyl-sn-glycerol 3-phosphate (14-methyl-pentadecanoyl, iso-C16) in the cytosol. isohexadecanoyl-Diacylglycerol kinase (EC 2.7.1.107), encoded by ERR2230137.contigs.RAST.CDS.4005.
- 1,2-Diisopentadecanoyl-sn-glycerol + ATP => ADP + H+ + 1,2-diisopentadecanoyl-sn-glycerol 3-phosphate (13-methyl-tetradecanoyl, iso-C15) in the cytosol. isopentadecanoyl-Diacylglycerol kinase (EC 2.7.1.107), encoded by ERR2230137.contigs.RAST.CDS.4005.
- 1,2-Diisotetradecanoyl-sn-glycerol + ATP => ADP + H+ + 1,2-diisotetradecanoyl-sn-glycerol 3-phosphate (12-methyl-tridecanoyl, iso-C14) in the cytosol. isotetradecanoyl-Diacylglycerol kinase (EC 2.7.1.107), encoded by ERR2230137.contigs.RAST.CDS.4005.